Lipids in Streptomyces griseoaurantiacus M045
Subsystem of EMBL GEMs Streptomyces griseoaurantiacus M045, a genome-scale metabolic model of Streptomyces griseoaurantiacus M045. It holds 6 reactions and 6 genes.
The model file names no subsystems; reactions are grouped by the subsystem or pathway that their identifiers have in BiGG, VMH, KEGG or MetaCyc, so a group may be only a fragment of its pathway.

reaction | equation | compartment | EC | gene rule | PMID
Acetyl CoA C acyltransferase  decanoyl CoA | Acetyl-CoA + Decanoyl CoA <=> 3-Oxododecanoyl-CoA + Coenzyme A | cytosol | 2.3.1.16 | OHB09_RS12995 [WP_006143776_1] | -
Acetyl CoA C acyltransferase  dodecanoyl CoA | Acetyl-CoA + Dodecanoyl CoA n C120CoA <=> 3-Oxotetradecanoyl-CoA + Coenzyme A | cytosol | - | OHB09_RS12995 [WP_006143776_1] | -
Acyl CoA dehydrogenase  2 methylbutnoyl CoA | O2 + 2 2-Methylbutanoyl-CoA => 2 H2O + 2 Trans-2-Methylbut-2-enoyl-CoA | cytosol | 1.3.99.2 | OHB09_RS11390 [WP_006140620_1] | -
Acyl CoA dehydrogenase  decanoyl CoA | Nicotinamide adenine dinucleotide + Decanoyl CoA <=> Trans-Dec-2-enoyl-CoA + H+ + Nicotinamide adenine dinucleotide - reduced | cytosol | 1.1.1, 1.3.99.3 | WP_006141811.1 or WP_006143717.1 | -
Acyl CoA dehydrogenase  dodecanoyl CoA | Nicotinamide adenine dinucleotide + Dodecanoyl CoA n C120CoA <=> H+ + Nicotinamide adenine dinucleotide - reduced + Trans Dodec 2 enoyl CoA | cytosol | - | WP_006141811.1 or WP_006143717.1 | -
B-ketoacyl synthetase (n-C14:0) | Acetyl-CoA + 17 H+ + 6 Malonyl-CoA + 12 Nicotinamide adenine dinucleotide phosphate - reduced => 6 CO2 + 7 Coenzyme A + 5 H2O + 12 Nicotinamide adenine dinucleotide phosphate + Tetradecanoate (n-C14:0) | cytosol | 2.3.1.41 | WP_006139194.1 and fabF [WP_040893501_1] | -